Organism: Arabidopsis thaliana Ler
Source: LerCyc enzyme list, placed on PMN pathways by enzyme name (computationally predicted pathway/genome database)

Reaction steps:
1. (2E,6E)-farnesyl diphosphate + 3-methylbut-3-en-1-yl diphosphate => geranylgeranyl diphosphate + diphosphate (EC 2.5.1.29)
   enzyme: geranylgeranyl diphosphate synthase, encoded by GENE-AXX17_AT3G21500, GENE-AXX17_AT1G17840, GENE-AXX17_AT2G13960, GENE-AXX17_AT3G15180, GENE-AXX17_AT1G43700, GENE-AXX17_AT3G15170, GENE-AXX17_AT4G41920, GENE-AXX17_AT2G13980, GENE-AXX17_AT2G19430, GENE-AXX17_AT1G73160, GENE-AXX17_AT3G15150, GENE-AXX17_AT3G32390, GENE-AXX17_AT4G43790
2. geranylgeranyl diphosphate + NADPH + H+ => dihydrogeranylgeranyl diphosphate + NADP+ (EC 1.3.1)
   enzyme: geranylgeranyl diphosphate reductase, encoded by GENE-AXX17_AT1G68850
3. dihydrogeranylgeranyl diphosphate + NADPH + H+ => tetrahydrogeranylgeranyl diphosphate + NADP+ (EC 1.3.1)
   enzyme: dihydrogeranylgeranyl diphosphate reductase, encoded by GENE-AXX17_AT1G68850
4. tetrahydrogeranylgeranyl diphosphate + NADPH + H+ => phytyl diphosphate + NADP+ (EC 1.3.1)
   enzyme: tetrahydrogeranylgeranyl diphosphate reductase, encoded by GENE-AXX17_AT1G68850
5. chorismate => isochorismate (EC 5.4.4.2)
   enzyme: isochorismate synthase, encoded by GENE-AXX17_AT1G69090, GENE-AXX17_AT1G19830
6. H+ + isochorismate + 2-oxoglutarate => (1R,2S,5S,6S)-2-succinyl-5-enolpyruvyl-6-hydroxycyclohex-3-ene-1-carboxylate + CO2 (EC 2.2.1.9)
   enzyme: 2-succinyl-5-enolpyruvyl-6-hydroxy-3-cyclohexene-1-carboxylate synthase, encoded by GENE-AXX17_AT1G37670
7. (1R,2S,5S,6S)-2-succinyl-5-enolpyruvyl-6-hydroxycyclohex-3-ene-1-carboxylate => (1R,6R)-6-hydroxy-2-succinylcyclohexa-2,4-diene-1-carboxylate + pyruvate (EC 4.2.99.20)
   no enzyme is linked to this step in the database
8. (1R,6R)-6-hydroxy-2-succinylcyclohexa-2,4-diene-1-carboxylate => 2-succinylbenzoate + H2O (EC 4.2.1.113)
   no enzyme is linked to this step in the database
9. 2-succinylbenzoate + coenzyme A + ATP => 4-(2'-carboxyphenyl)-4-oxobutyryl-CoA + AMP + diphosphate (EC 6.2.1.26)
   no enzyme is linked to this step in the database
10. H+ + 4-(2'-carboxyphenyl)-4-oxobutyryl-CoA => 1,4-dihydroxy-2-naphthoyl-CoA + H2O (EC 4.1.3.36)
   enzyme: 1,4-dihydroxy-2-naphthoyl-CoA synthase, encoded by GENE-AXX17_AT1G53620
11. 1,4-dihydroxy-2-naphthoyl-CoA + H2O => H+ + 1,4-dihydroxy-2-naphthoate + coenzyme A (EC 3.1.2.28)
   enzyme: 1,4-dihydroxy-2-naphthoyl-CoA hydrolase, encoded by GENE-AXX17_AT1G42390, GENE-AXX17_AT5G47640
12. 1,4-dihydroxy-2-naphthoate + an oxidized electron carrier => 2-carboxy-1,4-naphthoquinone + a reduced two electron carrier
   no enzyme is linked to this step in the database
13. 2-carboxy-1,4-naphthoquinone + phytyl diphosphate + H+ => demethylphylloquinone + diphosphate + CO2 (EC 2.5.1.130)
   enzyme: 1,4-dihydroxy-2-naphthoate phytyltransferase, encoded by GENE-AXX17_AT1G53680
14. demethylphylloquinone + NADPH + H+ => demethylphylloquinol + NADP+ (EC 1.6.5.12)
   enzyme: demethylphylloquinone dehydrogenase, encoded by GENE-AXX17_AT5G21480, GENE-AXX17_AT3G37740, GENE-AXX17_AT5G08660
15. S-adenosyl-L-methionine + demethylphylloquinol => phylloquinol + S-adenosyl-L-homocysteine + H+ (EC 2.1.1.329)
   enzyme: demethylphylloquinol methyltransferase, encoded by GENE-AXX17_AT1G24570

Genes (25): GENE-AXX17_AT3G21500, GENE-AXX17_AT1G17840, GENE-AXX17_AT2G13960, GENE-AXX17_AT3G15180, GENE-AXX17_AT1G43700, GENE-AXX17_AT3G15170, GENE-AXX17_AT4G41920, GENE-AXX17_AT2G13980, GENE-AXX17_AT2G19430, GENE-AXX17_AT1G73160, GENE-AXX17_AT3G15150, GENE-AXX17_AT3G32390, GENE-AXX17_AT4G43790, GENE-AXX17_AT1G68850, GENE-AXX17_AT1G69090, GENE-AXX17_AT1G19830, GENE-AXX17_AT1G37670, GENE-AXX17_AT1G53620, GENE-AXX17_AT1G42390, GENE-AXX17_AT5G47640, GENE-AXX17_AT1G53680, GENE-AXX17_AT5G21480, GENE-AXX17_AT3G37740, GENE-AXX17_AT5G08660, GENE-AXX17_AT1G24570

Pathway name: superpathway of phylloquinol biosynthesis

Identifier: PWY-5863
Synonyms: superpathway of phylloquinone biosynthesis
Pathway class: Phylloquinol Biosynthesis
Sub-pathways: geranylgeranyl diphosphate biosynthesis; phytyl diphosphate biosynthesis; 2-carboxy-1,4-naphthoquinol biosynthesis; phylloquinol biosynthesis
Linked pathways: (2E,6E)-farnesyl diphosphate -> trans, trans-farnesyl diphosphate biosynthesis; chorismate -> chorismate biosynthesis I

Summary (from the reference record of this pathway):
General Background: Phylloquinone (vitamin K1, 2-methyl-3-phytyl-1,4-naphthoquinone) acts as the electron transfer cofactor A1 of photosystem I (PS I) in higher plants and cyanobacteria. In non-photosynthetic microbes the very similar compound a menaquinone plays an essential role in several anaerobic electron transport systems [PMID 8626063]. The chemical structure of menaquinone (vitamin K2) exhibits a partly unsaturated side chain consisting most often 7 prenyl units, whereas phylloquinone consists of a mostly saturated phytyl side chain of 4 units [PMID 15686525]. The biosynthesis of phylloquinone was studied in detail in the cyanobacterium Synechocystis sp. PCC 6803 and the genes encoding enzymes of this pathway were identified by comparison with genes encoding enzymes of the menaquinone biosynthetic pathway in Escherichia coli (see menaquinol-8 biosynthesis) [PMID 8626063]. With the isolation and functional confirmation of the homolog genes in Synechocystis encoding for MONOMER-13822, MONOMER-13896 [PMID 10722690], demethylphylloquinol methyltransferase [PMID 11772039], MONOMER-13897 and O-succinylbenzoate synthase, most of the enzymatic steps of the phylloquinone bisoynthesis have been determined and proven to be highly identical with those in the menaquinone biosynthesis. The biosynthesis of certain components of the multienzyme complex PS I (such as phylloquinone) in cyanobacteria and plants have been found to follow analogous routes, including corresponding enzymatic activities, reflecting the phylogenetic origin of PS I in photosynthetic microbes. About this Pathway: The enzymatic steps involved in the biosynthesis of phylloquinone in cyanobacteria and plants are almost identical to the biosynthetic route leading to the microbial complement menaquinone. The discernible step between phylloquinone and menaquinone biosynthesis is the prenylation of 1,4-dihydroxy-2-naphthoate (DHNA). The DHNA phytyltransferase catalyzes the attachment of a C-20 phytyl side chain leading to demethylphylloquinone [PMID 15686525], whereas microbial DHNA prenyltransferases attache a multiprenyl side chain, forming demethylmenaquinones. The length of the side chain varies among different species. It has been found that phylloquinone is not absolutely required for efficient electron transfer in PS I [PMID 10722690]. At least in Synechocystis sp. PCC 6803, benzoquinones such as plastoquinone-9, which usually act as secondary electron acceptors in PS II [PMID 11470786, 15681848], can efficiently replace phylloquinone in the A1-site of PS I as a one-electron cofactor. However, as shown in both Arabidopsis and Synechocystis sp. PCC 6803 mutants, the deficiency of phylloquinone causes distortions in the thylakoid structure of chloroplasts, decreases the content of PS I, and affects the functionality of PS II [PMID 15686525].
